Histidine metabolism in Chryseobacterium piperi CTM
Subsystem of EMBL GEMs Chryseobacterium piperi CTM, a genome-scale metabolic model of Chryseobacterium piperi CTM. It holds 15 reactions and 12 genes.
The model file names no subsystems; reactions are grouped by the subsystem or pathway that their identifiers have in BiGG, VMH, KEGG or MetaCyc, so a group may be only a fragment of its pathway.

reaction | equation | compartment | EC | gene rule | PMID
Allantoate amidinohydrolase  reversible | Allantoate + H2O ⇌ (-)-Ureidoglycolate + Urea | cytosol | 3.5.3.4 | - | -
Phosphoribosylpyrophosphate synthetase | ATP + Alpha-D-Ribose 5-phosphate ⇌ AMP + H+ + 5-Phospho-alpha-D-ribose 1-diphosphate | cytosol | 2.7.6.1 | WP_034680774.1 | -
ATP phosphoribosyltransferase | ATP + 5-Phospho-alpha-D-ribose 1-diphosphate → Diphosphate + 1-(5-Phosphoribosyl)-ATP | cytosol | 2.4.2.17 | WP_034687504.1 | -
Phosphoribosyl-ATP pyrophosphatase | H2O + 1-(5-Phosphoribosyl)-ATP → H+ + Diphosphate + 1-(5-Phosphoribosyl)-AMP | cytosol | 3.6.1.31 | WP_034687490.1 or WP_034687501.1 | -
Phosphoribosyl-AMP cyclohydrolase | H2O + 1-(5-Phosphoribosyl)-AMP → 1-(5-Phosphoribosyl)-5-[(5-phosphoribosylamino)methylideneamino]imidazole-4-carboxamide | cytosol | 3.5.4.19 | WP_034687490.1 or WP_034687501.1 | -
1-(5-phosphoribosyl)-5-[(5-phosphoribosylamino)methylideneamino)imidazole-4-carboxamide isomerase | 1-(5-Phosphoribosyl)-5-[(5-phosphoribosylamino)methylideneamino]imidazole-4-carboxamide ⇌ 5-[(5-phospho-1-deoxyribulos-1-ylamino)methylideneamino]-1-(5-phosphoribosyl)imidazole-4-carboxamide | cytosol | 5.3.1.16 | WP_034687494.1 | -
Imidazole-glycerol-3-phosphate synthase | L-Glutamine + 5-[(5-phospho-1-deoxyribulos-1-ylamino)methylideneamino]-1-(5-phosphoribosyl)imidazole-4-carboxamide → 5-Amino-1-(5-Phospho-D-ribosyl)imidazole-4-carboxamide + D-erythro-1-(Imidazol-4-yl)glycerol 3-phosphate + L-Glutamate + H+ | cytosol | 4.1.3.- | - | -
Imidazoleglycerol-phosphate dehydratase | D-erythro-1-(Imidazol-4-yl)glycerol 3-phosphate → H2O + 3-(Imidazol-4-yl)-2-oxopropyl phosphate | cytosol | 4.2.1.19 | WP_034687531.1 | -
Histidinol-phosphate transaminase | L-Glutamate + 3-(Imidazol-4-yl)-2-oxopropyl phosphate → 2-Oxoglutarate + L-Histidinol phosphate | cytosol | 2.6.1.9 | WP_034687499.1 | -
Histidinol-phosphatase | H2O + L-Histidinol phosphate → L-Histidinol + Phosphate | cytosol | 3.1.3.15 | WP_034687531.1 | -
Histidinol dehydrogenase | H2O + L-Histidinol + 2 NAD+ → 3 H+ + L-Histidine + 2 NADH | cytosol | 1.1.1.23 | WP_034687501.1 | -
Histidase r | L-Histidine → Ammonium + Urocanate | cytosol | 4.3.1.3 | WP_034686683.1 | -
Urocanase | H2O + Urocanate → 4-Imidazolone-5-propanoate | cytosol | 4.2.1.49 | WP_034686889.1 | -
Imidazolonepropionase | H2O + 4-Imidazolone-5-propanoate → H+ + N-Formimidoyl-L-glutamate | cytosol | 3.5.2.7 | WP_034681172.1 or WP_051887380.1 | -
Formimidoylglutamase | H+ + H2O + N-Formimidoyl-L-glutamate → L-Glutamate + Formamide | cytosol | 3.5.3.8 | WP_034681177.1 | -